(R)-mevalonate degradation in Legionella brunensis

Class: Metabolic intermediate metabolism. Proteins placed by automatic annotation (unreviewed entries).

Sub-pathway: (S)-3-hydroxy-3-methylglutaryl-CoA from (R)-mevalonate
Step 1 of 1: hydroxymethylglutaryl-CoA reductase (EC 1.1.1.88). Genes: mvaA (Lbru_1029, A0A0W0SPP5)
  (R)-mevalonate + 2 NAD(+) + CoA = (3S)-3-hydroxy-3-methylglutaryl-CoA + 2 NADH + 2 H(+) [RHEA:14833]
